Glycine biosynthesis in Ferrimonas aestuarii

Class: Amino-acid biosynthesis. Proteins placed by automatic annotation (unreviewed entries).

Sub-pathway: glycine from L-serine
Step 1 of 1: glycine hydroxymethyltransferase (EC 2.1.2.1). Genes: glyA (FCL42_09440, A0A4U1BN98)
  (6R)-5,10-methylene-5,6,7,8-tetrahydrofolate + glycine + H2O = (6S)-5,6,7,8-tetrahydrofolate + L-serine [RHEA:15481]
